Streptococcus iniae ISNO

Carbohydrate-active enzymes of this genome, by CAZy family (locus or protein name [GenBank protein]).
Taxonomy ID: 1346
Lineage: cellular organisms; Bacteria; Bacillati; Bacillota; Bacilli; Lactobacillales; Streptococcaceae; Streptococcus
Glycoside Hydrolases (GH) in 32 proteins; GlycosylTransferases (GT) in 26 proteins; Polysaccharide Lyases (PL) in 2 proteins; Carbohydrate Esterases (CE) in 2 proteins; Carbohydrate-Binding Modules (CBM) in 9 proteins

GH1 (4): DW64_05090 [AHY17709.1]; DW64_06535 [AHY17975.1]; DW64_05075 [AHY17706.1]; DW64_01595 [AHY17073.1]
GH2 (1): DW64_07985 [AHY18250.1]
GH3 (1): DW64_03240 [AHY17362.1]
GH13 (3): DW64_09300 [AHY18493.1]; DW64_09820 [AHY18583.1]; DW64_01390 [AHY17033.1]
GH13+CBM20 (1): DW64_03530 [AHY17415.1]
GH18 (1): DW64_08875 [AHY18416.1]
GH20 (1): DW64_01560 [AHY17066.1]
GH23 (1): DW64_04895 [AHY17670.1]
GH25 (1): DW64_06245 [AHY17922.1]
GH30+CBM32 (1): DW64_08740 [AHY18390.1]
GH32 (1): DW64_08460 [AHY18340.1]
GH35 (1): DW64_00290 [AHY16828.1]
GH36 (1): DW64_02340 [AHY17191.1]
GH38 (1): DW64_01550 [AHY17064.1]
GH73 (2): DW64_08245 [AHY18298.1]; DW64_05400 [AHY17765.1]
GH77 (1): DW64_03575 [AHY17424.1]
GH79 (1): DW64_03230 [AHY17360.1]
GH88 (1): DW64_01010 [AHY16961.1]
GH92 (1): DW64_01535 [AHY17061.1]
GH125 (1): DW64_01545 [AHY17063.1]
GH170 (1): DW64_06530 [AHY17974.1]
GHnc (1): DW64_10115 [AHY18639.1]
GT2 (8): DW64_05665 [AHY17814.1]; DW64_06745 [AHY18016.1]; DW64_05690 [AHY17819.1]; DW64_05715 [AHY17824.1]; DW64_09395 [AHY18509.1]; DW64_02205 [AHY17166.1]; DW64_02190 [AHY17163.1]; DW64_05680 [AHY17817.1]
GT4 (5): DW64_06710 [AHY18009.1]; DW64_02270 [AHY17178.1]; DW64_06715 [AHY18010.1]; DW64_05720 [AHY17825.1]; DW64_04070 [AHY17518.1]
GT5 (1): DW64_05865 [AHY17852.1]
GT8 (2): DW64_02210 [AHY17167.1]; DW64_02275 [AHY17179.1]
GT28 (1): DW64_02715 [AHY17262.1]
GT35 (1): DW64_03580 [AHY17425.1]
GT51 (2): DW64_07800 [AHY18214.1]; DW64_00715 [AHY16905.1]
GT101+GT2 (1): DW64_02200 [AHY17165.1]
GT113 (1): DW64_02195 [AHY17164.1]
GT119 (2): DW64_06220 [AHY17917.1]; DW64_05995 [AHY17874.1]
GTnc (1): DW64_05695 [AHY17820.1]
PL12 (1): DW64_01030 [AHY16965.1]
CE4 (1): DW64_03140 [AHY17342.1]
CE9 (1): DW64_07965 [AHY18246.1]
CBM34+GH13 (1): DW64_03525 [AHY17414.1]
CBM40+GH33 (1): DW64_09145 [AHY18466.1]
CBM41+CBM41+GH13+CBM41+CBM41+CBM48+GH13 (1): DW64_01400 [AHY17035.1]
CBM48+GH13 (1): DW64_05880 [AHY17855.1]
CBM50 (1): DW64_01720 [AHY17097.1]
CBM70+PL8 (1): DW64_01040 [AHY16967.1]